EMBL GEMs bacterium 336 3: Nucleotide Salvage Pathway
Organism: bacterium 336 3
85 reactions and 44 genes.
The model file names no subsystems; reactions are grouped by the subsystem or pathway that their identifiers have in BiGG, VMH, KEGG or MetaCyc, so a group may be only a fragment of its pathway.

reaction | equation | compartment | EC | gene rule | PMID
ADK1: Adenylate kinase | AMP + ATP ⇌ 2 ADP | cytosol | 2.7.4.3 | WP_054037364.1 | -
ADK3: Adentylate kinase (GTP) | AMP + GTP ⇌ ADP + GDP | cytosol | 2.7.4.4 | WP_054037364.1 or WP_054042908.1 | -
ADPRDP: ADPribose diphosphatase | ADPribose + H2O → AMP + 2 H+ + Alpha-D-Ribose 5-phosphate | cytosol | 3.6.1.13 | WP_054037470.1 or WP_054037606.1 or WP_054039993.1 | -
AMPN: AMP nucleosidase | AMP + H2O → Adenine + Alpha-D-Ribose 5-phosphate | cytosol | 3.2.2.4 | WP_054038381.1 | -
ADPT: Adenine phosphoribosyltransferase | Adenine + 5-Phospho-alpha-D-ribose 1-diphosphate → AMP + Diphosphate | cytosol | 2.4.2.8 | WP_054042050.1 | -
AP4AS: Ap4A synthetase | 2 ATP + H+ → P1,P4-Bis(5'-adenosyl) tetraphosphate + Diphosphate | cytosol | 2.7.7 | WP_054042250.1 | -
AP4AH: Ap4A hydrolase | P1,P4-Bis(5'-adenosyl) tetraphosphate + H2O → 2 ADP + 2 H+ | cytosol | 3.6.1.41 | WP_054037562.1 or WP_054037783.1 | -
ATPHs: ATP amine hydrolysis (spontaneous) | ATP + H+ + H2O → ITP + Ammonium | cytosol | 3.5.4.18 | none (spontaneous) | -
ADK4: Adentylate kinase (ITP) | AMP + ITP ⇌ ADP + IDP | cytosol | - | WP_054037364.1 | -
NTP10: Nucleoside-triphosphatase (ITP) | H2O + ITP → H+ + IDP + Phosphate | cytosol | 3.6.1.5 | WP_054040488.1 | -
NTPP9: Nucleoside triphosphate pyrophosphorylase (itp) | H2O + ITP → H+ + IMP + Diphosphate | cytosol | 3.6.1.8 | WP_054041754.1 or WP_054043345.1 | -
NTD11: 5'-nucleotidase (IMP) | H2O + IMP → Inosine + Phosphate | cytosol | 3.1.3.5 | WP_054038001.1 or WP_054042599.1 | -
INSK: Insosine kinase | ATP + Inosine → ADP + H+ + IMP | cytosol | 2.7.1.73 | - | -
CSND: Cytosine deaminase | Cytosine + H+ + H2O → Ammonium + Uracil | cytosol | 3.5.4.1 | WP_054035951.1 | -
UPPRT: Uracil phosphoribosyltransferase | 5-Phospho-alpha-D-ribose 1-diphosphate + Uracil → Diphosphate + UMP | cytosol | 2.4.2.9 | WP_054039420.1 or WP_054041975.1 or WP_054043288.1 | -
NTD2: 5'-nucleotidase (UMP) | H2O + UMP → Phosphate + Uridine | cytosol | 3.1.3.5 | WP_054035949.1 or WP_054037558.1 or WP_054038001.1 or WP_054042599.1 | -
URIK1: Uridine kinase  ATPUridine | ATP + Uridine → ADP + H+ + UMP | cytosol | 2.7.1.48 | WP_054041752.1 | -
UMPK: UMP kinase | ATP + UMP ⇌ ADP + UDP | cytosol | 2.7.4.4 | WP_054036600.1 or WP_054042344.1 | -
URIK2: Uridine kinase (GTP:Uridine) | GTP + Uridine → GDP + H+ + UMP | cytosol | 2.7.1.48 | WP_054041752.1 | -
CYTK1: Cytidylate kinase (CMP) | ATP + CMP ⇌ ADP + CDP | cytosol | 2.7.4.25 | WP_054036600.1 | -
NDPK3: Nucleoside-diphosphate kinase (ATP:CDP) | ATP + CDP ⇌ ADP + CTP | cytosol | 2.7.4.6 | WP_054037361.1 | -
NTP5: Nucleoside-triphosphatase (CTP) | CTP + H2O → CDP + H+ + Phosphate | cytosol | 3.6.1.5 | WP_054040488.1 | -
PYK4: Pyruvate kinase(4) | CDP + H+ + Phosphoenolpyruvate → CTP + Pyruvate | cytosol | 2.7.1.40 | WP_054040014.1 | -
NTPP4: Nucleoside triphosphate pyrophosphorylase (ctp) | CTP + H2O → CMP + H+ + Diphosphate | cytosol | 3.6.1.8 | WP_054043345.1 | -
RNTR3: Ribonucleoside triphosphate reductase  CTP | CTP + Reduced thioredoxin → DCTP + H2O + Oxidized thioredoxin | cytosol | 1.17.4.2 | WP_054036762.1 | -
DCTPD: DCTP deaminase | DCTP + H+ + H2O → DUTP + Ammonium | cytosol | 3.5.4.13 | WP_054037426.1 | -
DUTPDP: DUTP diphosphatase | DUTP + H2O → DUMP + H+ + Diphosphate | cytosol | 3.6.1.23 | WP_054039637.1 or WP_054043345.1 | -
NTD1: 5'-nucleotidase (dUMP) | DUMP + H2O → Deoxyuridine + Phosphate | cytosol | 3.1.3.89 | WP_054035949.1 or WP_054037558.1 or WP_054042599.1 | -
DURIK1: Deoxyuridine kinase (ATP:Deoxyuridine) | ATP + Deoxyuridine → ADP + DUMP + H+ | cytosol | 2.7.1.21 | WP_054040535.1 | -
TMDS: Thymidylate synthase | DUMP + 5,10-Methylenetetrahydrofolate → 7,8-Dihydrofolate + DTMP | cytosol | 2.1.1.45 | WP_054039197.1 | -
DTMPK: DTMP kinase | ATP + DTMP ⇌ ADP + DTDP | cytosol | 2.7.4.9 | WP_054040696.1 | -
NDPK4: Nucleoside-diphosphate kinase (ATP:dTDP) | ATP + DTDP ⇌ ADP + DTTP | cytosol | 2.7.4.6 | WP_054037361.1 | -
NTPP7: Nucleoside triphosphate pyrophosphorylase (dttp) | DTTP + H2O → DTMP + H+ + Diphosphate | cytosol | 3.6.1.19 | WP_054043345.1 | -
NTD5: 5'-nucleotidase (dTMP) | DTMP + H2O → Phosphate + Thymidine | cytosol | 3.1.3.89 | WP_054035949.1 or WP_054037558.1 or WP_054042599.1 | -
TMDK1: Thymidine kinase (ATP:thymidine) | ATP + Thymidine → ADP + DTMP + H+ | cytosol | 2.7.1.21 | WP_054040535.1 | -
URIDK2r: Uridylate kinase (dUMP) | ATP + DUMP ⇌ ADP + DUDP | cytosol | 2.7.4.9 | WP_054036600.1 | -
NDPK6: Nucleoside-diphosphate kinase (ATP:dUDP) | ATP + DUDP ⇌ ADP + DUTP | cytosol | 2.7.4.6 | WP_054037361.1 | -
NDPK7: Nucleoside-diphosphate kinase (ATP:dCDP) | ATP + DCDP ⇌ ADP + DCTP | cytosol | 2.7.4.6 | WP_054037361.1 | -
NTPP3: Nucleoside triphosphate pyrophosphorylase (dctp) | DCTP + H2O → DCMP + H+ + Diphosphate | cytosol | 3.6.1.65 | WP_054043345.1 | -
CYTK2: Cytidylate kinase (dCMP) | ATP + DCMP ⇌ ADP + DCDP | cytosol | 2.7.4.25 | WP_054036600.1 | -
NTD3: 5'-nucleotidase (dCMP) | DCMP + H2O → Deoxycytidine + Phosphate | cytosol | 3.1.3.89 | WP_054035949.1 or WP_054042599.1 | -
DCYTD: Deoxycytidine deaminase | Deoxycytidine + H+ + H2O → Deoxyuridine + Ammonium | cytosol | 3.5.4.5 | WP_054043080.1 | -
RNDR3: Ribonucleoside-diphosphate reductase (CDP) | CDP + Reduced thioredoxin → DCDP + H2O + Oxidized thioredoxin | cytosol | 1.17.4.1 | WP_054039524.1 or (WP_054037654.1 and WP_054040425.1) or (WP_054036762.1 and WP_054037654.1 and WP_054040425.1) or (WP_054037654.1 and WP_054039051.1 and WP_054040425.1) | -
GTPH1: GTP diphosphohydrolase | GTP + 2 H2O → GMP + 2 H+ + 2 Phosphate | cytosol | 3.6.1.5 | WP_054037928.1 | -
GK1: Guanylate kinase (GMP:ATP) | ATP + GMP ⇌ ADP + GDP | cytosol | 2.7.4.8 | WP_054042908.1 | -
NTD9: 5'-nucleotidase (GMP) | GMP + H2O → Guanosine + Phosphate | cytosol | 3.1.3.5 | WP_054035949.1 or WP_054038001.1 or WP_054042599.1 | -
GSNK: Guanosine kinase | ATP + Guanosine → ADP + GMP + H+ | cytosol | 2.7.1.73 | - | -
GTPHs: GTP amine hydrolysis (spontaneous) | GTP + H+ + H2O → Ammonium + XTP | cytosol | - | none (spontaneous) | -
NTPP11: Nucleoside triphosphate pyrophosphorylase (xtp) | H2O + XTP → H+ + Diphosphate + Xanthosine 5'-phosphate | cytosol | 3.6.1.66 | WP_054041754.1 | -
NTD10: 5'-nucleotidase (XMP) | H2O + Xanthosine 5'-phosphate → Phosphate + Xanthosine | cytosol | 3.1.3.5 | WP_054035949.1 or WP_054038001.1 or WP_054042599.1 | -
MSAR: Malonic semialdehyde reductase | H+ + Malonate semialdehyde + Nicotinamide adenine dinucleotide phosphate - reduced → 3-Hydroxypropanoate + Nicotinamide adenine dinucleotide phosphate | cytosol | 1.1.1.298 | WP_054039548.1 | -
NDPK1: Nucleoside-diphosphate kinase (ATP:GDP) | ATP + GDP ⇌ ADP + GTP | cytosol | 2.7.4.6 | WP_054037361.1 | -
NDPK2: Nucleoside-diphosphate kinase (ATP:UDP) | ATP + UDP ⇌ ADP + UTP | cytosol | 2.7.4.6 | WP_054037361.1 | -
NTPP8: Nucleoside triphosphate pyrophosphorylase (utp) | H2O + UTP → H+ + Diphosphate + UMP | cytosol | 3.6.1.8 | WP_054043345.1 | -
RNTR4: Ribonucleoside triphosphate reductase  UTP | Reduced thioredoxin + UTP → DUTP + H2O + Oxidized thioredoxin | cytosol | 1.17.4.2 | WP_054036762.1 | -
NNATr: Nicotinate-nucleotide adenylyltransferase | ATP + H+ + Nicotinate D-ribonucleotide ⇌ Deamino-NAD+ + Diphosphate | cytosol | 2.7.7.18 | WP_054042741.1 | -
NTD4: 5'-nucleotidase (CMP) | CMP + H2O → Cytidine + Phosphate | cytosol | 3.1.3.91 | WP_054035949.1 or WP_054038001.1 or WP_054042599.1 | -
CYTD: Cytidine deaminase | Cytidine + H+ + H2O → Ammonium + Uridine | cytosol | 3.5.4.5 | WP_054043080.1 | -
CYTDK1: ATP:cytidine 5'-phosphotransferase | ATP + Cytidine → ADP + CMP + H+ | cytosol | 2.7.1.48 | WP_054041752.1 | -
CYTDK2: Cytidine kinase (GTP) | Cytidine + GTP → CMP + GDP + H+ | cytosol | 2.7.1.48 | WP_054041752.1 | -
NTD7: 5'-nucleotidase (AMP) | AMP + H2O → Adenosine + Phosphate | cytosol | 3.1.3.5 | WP_054035949.1 or WP_054038001.1 or WP_054042599.1 | -
ADA: Adenosine deaminase | Adenosine + H+ + H2O → Inosine + Ammonium | cytosol | 3.5.4.4 | WP_054040160.1 or WP_054040205.1 | -
ADNK1: Adenosine kinase | Adenosine + ATP → ADP + AMP + H+ | cytosol | 2.7.1.74 | WP_054037364.1 or WP_054041106.1 | -
NTP3: Nucleoside-triphosphatase (GTP) | GTP + H2O → GDP + H+ + Phosphate | cytosol | 3.6.5.6 | WP_054040488.1 | -
NTPP2: Nucleoside triphosphate pyrophosphorylase (gtp) | GTP + H2O → GMP + H+ + Diphosphate | cytosol | 3.6.1.8 | WP_054043345.1 | -
NTPP6: Nucleoside triphosphate pyrophosphorylase (atp) | ATP + H2O → AMP + H+ + Diphosphate | cytosol | 3.6.1.8 | WP_054043345.1 | -
PYK2: Pyruvate kinase(2) | H+ + Phosphoenolpyruvate + UDP → Pyruvate + UTP | cytosol | 2.7.1.40 | WP_054040014.1 | -
PYK3: Pyruvate kinase(3) | GDP + H+ + Phosphoenolpyruvate → GTP + Pyruvate | cytosol | 2.7.1.40 | WP_054040014.1 | -
RNDR1: Ribonucleoside-diphosphate reductase (ADP) | ADP + Reduced thioredoxin → DADP + H2O + Oxidized thioredoxin | cytosol | 1.17.4.1 | WP_054039524.1 or (WP_054037654.1 and WP_054040425.1) or (WP_054036762.1 and WP_054037654.1 and WP_054040425.1) or (WP_054037654.1 and WP_054039051.1 and WP_054040425.1) | -
DADK: Deoxyadenylate kinase | ATP + DAMP ⇌ ADP + DADP | cytosol | 2.7.4.3 | WP_054037364.1 or WP_054040436.1 | -
NDPK8: Nucleoside-diphosphate kinase (ATP:dADP) | ATP + DADP ⇌ ADP + DATP | cytosol | 2.7.4.6 | WP_054037361.1 | -
NTPP5: Nucleoside triphosphate pyrophosphorylase (datp) | DATP + H2O → DAMP + H+ + Diphosphate | cytosol | 3.6.1.19 | WP_054043345.1 | -
NTD6: 5'-nucleotidase (dAMP) | DAMP + H2O → Deoxyadenosine + Phosphate | cytosol | 3.1.3.89 | WP_054035949.1 or WP_054042599.1 | -
DADA: Deoxyadenosine deaminase | Deoxyadenosine + H+ + H2O → Deoxyinosine + Ammonium | cytosol | 3.5.4.4 | WP_054040160.1 or WP_054040205.1 | -
PUNP6: Purine-nucleoside phosphorylase (Deoxyinosine) | Deoxyinosine + Phosphate ⇌ 2-Deoxy-D-ribose 1-phosphate + Hypoxanthine | cytosol | 2.4.2.4 | - | -
PUNP4: Purine-nucleoside phosphorylase (Deoxyguanosine) | Deoxyguanosine + Phosphate ⇌ 2-Deoxy-D-ribose 1-phosphate + Guanine | cytosol | 2.4.2.4 | - | -
GUAPRT: Guanine phosphoribosyltransferase | Guanine + 5-Phospho-alpha-D-ribose 1-diphosphate → GMP + Diphosphate | cytosol | 2.4.2.8 | WP_054042050.1 | -
RNDR2: Ribonucleoside-diphosphate reductase (GDP) | GDP + Reduced thioredoxin → DGDP + H2O + Oxidized thioredoxin | cytosol | 1.17.4.1 | WP_054039524.1 or (WP_054037654.1 and WP_054040425.1) or (WP_054036762.1 and WP_054037654.1 and WP_054040425.1) or (WP_054037654.1 and WP_054039051.1 and WP_054040425.1) | -
DGK1: Deoxyguanylate kinase (dGMP:ATP) | ATP + DGMP ⇌ ADP + DGDP | cytosol | 2.7.4.8 | WP_054042908.1 | -
NDPK5: Nucleoside-diphosphate kinase (ATP:dGDP) | ATP + DGDP ⇌ ADP + DGTP | cytosol | 2.7.4.6 | WP_054037361.1 | -
NTPP1: Nucleoside triphosphate pyrophosphorylase (dgtp) | DGTP + H2O → DGMP + H+ + Diphosphate | cytosol | 3.6.1.19 | WP_054043345.1 | -
NTD8: 5'-nucleotidase (dGMP) | DGMP + H2O → Deoxyguanosine + Phosphate | cytosol | 3.1.3.89 | WP_054035949.1 or WP_054042599.1 | -
RNDR4: Ribonucleoside-diphosphate reductase (UDP) | Reduced thioredoxin + UDP → DUDP + H2O + Oxidized thioredoxin | cytosol | 1.17.4.1 | WP_054039524.1 or (WP_054037654.1 and WP_054040425.1) or (WP_054036762.1 and WP_054037654.1 and WP_054040425.1) or (WP_054037654.1 and WP_054039051.1 and WP_054040425.1) | -
RNTR1: Ribonucleoside triphosphate reductase  ATP | ATP + Reduced thioredoxin → DATP + H2O + Oxidized thioredoxin | cytosol | 1.17.4.2 | WP_054036762.1 | -
RNTR2: Ribonucleoside triphosphate reductase  GTP | GTP + Reduced thioredoxin → DGTP + H2O + Oxidized thioredoxin | cytosol | 1.17.4.2 | WP_054036762.1 | -